Gluconeogenesis in Bulleidia zg-1006

Genome GCF_016812035.1 (Erysipelotrichia); 1 of 6 orthologous groups present.

- PpsA, Phosphoenolpyruvate synthase/pyruvate phosphate dikinase (COG0574; EC 2.7.9.1;EC 2.7.9.2): JOS54_RS03015 (WP_203245597.1, 880 aa)
Not found in this genome: PckA (COG1866), PckG (COG1274), Fbp (COG0158), FbpC (COG3855), SuhB (COG0483)
